Vitamin digestion and absorption - Phyllostomus discolor (pale spear-nosed bat)
KEGG pathway pdic04977
Organism: Phyllostomus discolor (pale spear-nosed bat) (Eukaryotes > Animals > Mammals > Chiroptera)
Projected from a reference pathway through KEGG orthologs, so not all of it need apply to this organism.
Class: Organismal Systems > Digestive system

Vitamins are a diverse and chemically unrelated group of organic substances that share a common feature of being essential for normal health and well-being. They catalyze numerous biochemical reactions. Because humans and other mammals cannot synthesize these compounds (except for some synthesis of niacin), they must obtain them from exogenous sources via intestinal absorption. Vitamins are classified based on their solubility in water or fat. Most of the water-soluble vitamins are transported across the small intestinal membrane by carrier-mediated mechanisms, but vitamin B12, cobalamin, is transported by a receptor-mediated mechanism. Intestinal absorption of fat-soluble vitamins requires all of the processes needed for fat absorption. After digestion, these vitamins and the products of pancreatic hydrolysis of triglycerides (TG) are emulsified by bile salts to form mixed micelles which are taken up by intestinal enterocytes and incorporated into chylomicrons (CM). CM are then secreted into the lymphatic system, and finally moves into the plasma.

Interactions and regulation (reference wiring, genes placed by orthology):
* Key: -> activation, -| inhibition, => induced expression, =| repressed expression, --- binding, -+- dissociation, ..> indirect effect, -/- lost interaction, ... state change.
* CUBN --- AMN
* Cyanocobalamin/Methylcobalamin/Cobamide coenzyme --- the complex of CBLIF + CUBN
* CBLIF --- Cyanocobalamin/Methylcobalamin/Cobamide coenzyme
* CBLIF -+- Cyanocobalamin/Methylcobalamin/Cobamide coenzyme
* Cyanocobalamin/Methylcobalamin/Cobamide coenzyme --- MMACHC
* TCN2 --- Cyanocobalamin/Methylcobalamin/Cobamide coenzyme
* Retinol --- RBP2

Genes:
* LRAT (114504003): lecithin retinol acyltransferase [K00678; EC 2.3.1.135]
* BTD (114502076): biotinidase [K01435; EC 3.5.1.12]
* ABCC1 (114495967): multidrug resistance-associated protein 1 isoform X2 [K05665; EC 7.6.2.3]
* ABCD4 (114491799): lysosomal cobalamin transporter ABCD4 isoform X1 [K05678; EC 7.6.2.8]
* APOA1 (114498775): apolipoprotein A-I [K08757]
* APOA4 (114498776): apolipoprotein A-IV [K08760]
* AWAT2 (114505398): acyl-CoA wax alcohol acyltransferase 2 [K11156; EC 2.3.1.75, 2.3.1.76]
* SCARB1 (114509733): scavenger receptor class B member 1 isoform X2 [K13885]
* PNLIP (114496511): pancreatic triacylglycerol lipase [K14073; EC 3.1.1.3]
* SLC5A6 (114499652): solute carrier family 5 (sodium-dependent multivitamin transporter), member 6 [K14386]
* APOB (114500796): apolipoprotein B-100 isoform X1 [K14462]
* FOLH1B (114499474): putative N-acetylated-alpha-linked acidic dipeptidase [K14592; EC 3.4.17.21]
* SLC19A1 (114489787): solute carrier family 19 (folate transporter), member 1 [K14609]
* 114495147: solute carrier family 19 (thiamine transporter), member 2/3 [K14610]
* SLC19A2 (114511985): solute carrier family 19 (thiamine transporter), member 2/3 [K14610]
* 114507854: solute carrier family 23 (nucleobase transporter), member 1 [K14611]
* SLC23A1 (114510144): solute carrier family 23 (nucleobase transporter), member 1 [K14611]
* SLC46A1 (114503470): MFS transporter, PCFT/HCP family, solute carrier family 46 (folate transporter), member 1 [K14613]
* CBLIF (114500331): gastric intrinsic factor [K14615]
* CUBN (114493138): cubilin isoform X2 [K14616]
* LMBRD1 (114494599): LMBR1 domain-containing protein 1 [K14617]
* MMACHC (114496741): cyanocobalamin reductase / alkylcobalamin dealkylase isoform X1 [K14618; EC 1.16.1.6, 2.5.1.151]
* TCN2 (114509599): transcobalamin-2 [K14619]
* SLC52A3 (114506707): riboflavin transporter 2 [K14620]
* PLB1 (114499946): phospholipase B1, membrane-associated [K14621; EC 3.1.1.4, 3.1.1.5]
* RBP2 (114502014): retinol binding protein 2 [K14622]
* AMN (114492115): LOW QUALITY PROTEIN: protein amnionless [K18259]
